EMBL GEMs Desulfitobacterium dehalogenans ATCC 51507: Threonine and Lysine Metabolism
Organism: Desulfitobacterium dehalogenans ATCC 51507
13 reactions and 15 genes.
The model file names no subsystems; reactions are grouped by the subsystem or pathway that their identifiers have in BiGG, VMH, KEGG or MetaCyc, so a group may be only a fragment of its pathway.

reaction | equation | compartment | EC | gene rule | PMID
ASPK: Aspartate kinase | L-Aspartate + ATP <=> 4-Phospho-L-aspartate + ADP | cytosol | 2.7.2.4 | WP_014794504.1 or WP_014794840.1 | -
ASAD: Aspartate-semialdehyde dehydrogenase | L-Aspartate 4-semialdehyde + Nicotinamide adenine dinucleotide phosphate + Phosphate <=> 4-Phospho-L-aspartate + H+ + Nicotinamide adenine dinucleotide phosphate - reduced | cytosol | 1.2.1.11 | WP_014794841.1 | -
HSDy: Homoserine dehydrogenase (NADPH) | L-Homoserine + Nicotinamide adenine dinucleotide phosphate <=> L-Aspartate 4-semialdehyde + H+ + Nicotinamide adenine dinucleotide phosphate - reduced | cytosol | 1.1.1.3 | WP_014793845.1 | -
DHDPS: Dihydrodipicolinate synthase | L-Aspartate 4-semialdehyde + Pyruvate => 2,3-Dihydrodipicolinate + H+ + 2 H2O | cytosol | - | WP_014794839.1 | -
DHDPRy: Dihydrodipicolinate reductase (NADPH) | 2,3-Dihydrodipicolinate + H+ + Nicotinamide adenine dinucleotide phosphate - reduced => Nicotinamide adenine dinucleotide phosphate + 2,3,4,5-Tetrahydrodipicolinate | cytosol | 1.3.1.26 | WP_014794844.1 | -
THDPS: Tetrahydrodipicolinate succinylase | H2O + Succinyl-CoA + 2,3,4,5-Tetrahydrodipicolinate => Coenzyme A + N-Succinyl-2-L-amino-6-oxoheptanedioate | cytosol | 2.3.1.117 | - | -
SDPTA: Succinyldiaminopimelate transaminase | 2-Oxoglutarate + N-Succinyl-LL-2,6-diaminoheptanedioate <=> L-Glutamate + N-Succinyl-2-L-amino-6-oxoheptanedioate | cytosol | 2.6.1.17 | WP_014794380.1 | -
HSK: Homoserine kinase | ATP + L-Homoserine => ADP + H+ + O-Phospho-L-homoserine | cytosol | 2.7.1.39 | WP_014793844.1 | -
THRS: Threonine synthase | H2O + O-Phospho-L-homoserine => Phosphate + L-Threonine | cytosol | 4.2.3.1 | WP_014794335.1 | -
SDPDS: Succinyl-diaminopimelate desuccinylase | H2O + N-Succinyl-LL-2,6-diaminoheptanedioate => LL-2,6-Diaminoheptanedioate + Succinate | cytosol | 3.5.1.18 | WP_014794060.1 or WP_014794231.1 | -
DAPE: Diaminopimelate epimerase | LL-2,6-Diaminoheptanedioate <=> Meso-2,6-Diaminoheptanedioate | cytosol | 5.1.1.7 | WP_014795112.1 | -
DAPDC: Diaminopimelate decarboxylase | Meso-2,6-Diaminoheptanedioate + H+ => CO2 + L-Lysine | cytosol | 4.1.1.20 | WP_014795900.1 | -
LYSDC: Lysine decarboxylase | H+ + L-Lysine => 1,5-Diaminopentane + CO2 | cytosol | 4.1.1.18 | WP_014792142.1 or WP_041917317.1 | -

Genes: WP_014794841.1, WP_014794504.1, WP_014794840.1, WP_014795900.1, WP_014795112.1, WP_014794844.1, WP_014794839.1, WP_014793845.1, WP_014793844.1, WP_014792142.1, WP_041917317.1, WP_014794060.1, WP_014794231.1, WP_014794380.1, WP_014794335.1